Biotin biosynthesis in Burkholderia plantarii

Class: Cofactor biosynthesis. Proteins placed by automatic annotation (unreviewed entries).

Sub-pathway: 7,8-diaminononanoate from 8-amino-7-oxononanoate (SAM route)
Step 1 of 1: adenosylmethionine--8-amino-7-oxononanoate transaminase (EC 2.6.1.62). Genes: bioA (BGL_1c34240, A0A0B6RWZ9)
  (8S)-8-amino-7-oxononanoate + S-adenosyl-L-methionine = S-adenosyl-4-methylsulfanyl-2-oxobutanoate + (7R,8S)-7,8-diammoniononanoate [RHEA:16861]

Sub-pathway: biotin from 7,8-diaminononanoate
Step 1 of 2: dethiobiotin synthase (EC 6.3.3.3). Genes: bioD (BGL_1c34260, A0A0B6S3N3)
  (7R,8S)-7,8-diammoniononanoate + CO2 + ATP = (4R,5S)-dethiobiotin + ADP + phosphate + 3 H(+) [RHEA:15805]
Step 2 of 2: biotin synthase (EC 2.8.1.6). Genes: bioB (BGL_1c34270, A0A0B6S6Q7)
  (4R,5S)-dethiobiotin + (sulfur carrier)-SH + 2 reduced [2Fe-2S]-[ferredoxin] + 2 S-adenosyl-L-methionine = (sulfur carrier)-H + biotin + 2 5'-deoxyadenosine + 2 L-methionine + 2 oxidized [2Fe-2S]-[ferredoxin] [RHEA:22060]

Not placed at a step:
Member: malonyl-[acyl-carrier protein] O-methyltransferase (EC 2.1.1.197). Genes: bioC (BGL_1c33470, A0A0B6S6G9)
  malonyl-[ACP] + S-adenosyl-L-methionine = malonyl-[ACP] methyl ester + S-adenosyl-L-homocysteine [RHEA:17105]
Member: 8-amino-7-oxononanoate synthase (EC 2.3.1.47). Genes: bioF (BGL_1c34250, A0A0B6S0J2)
  6-carboxyhexanoyl-[ACP] + L-alanine + H(+) = (8S)-8-amino-7-oxononanoate + holo-[ACP] + CO2 [RHEA:42288]
